Siroheme biosynthesis in Hydrocarboniphaga daqingensis

Class: Porphyrin-containing compound metabolism. Proteins placed by automatic annotation (unreviewed entries).

Sub-pathway: precorrin-2 from uroporphyrinogen III
Step 1 of 1: uroporphyrinogen-III C-methyltransferase (EC 2.1.1.107); precorrin-2 dehydrogenase (EC 1.3.1.76); sirohydrochlorin ferrochelatase (EC 4.99.1.4). Genes: cysG (SAMN04488068_0498, A0A1M5KF72)
  uroporphyrinogen III + 2 S-adenosyl-L-methionine = precorrin-2 + 2 S-adenosyl-L-homocysteine + H(+) [RHEA:32459]
  precorrin-2 + NAD(+) = sirohydrochlorin + NADH + 2 H(+) [RHEA:15613]
  siroheme + 2 H(+) = sirohydrochlorin + Fe(2+) [RHEA:24360]
